Organism: Aspergillus oryzae RIB40. Proteins placed by automatic annotation (unreviewed entries).

Sub-pathway: CO(2) and NH(3) from urea (urease route)
Step 1 of 1: urease (EC 3.5.1.5). Genes: AO090003000879 (Q2UKB4)
  urea + 2 H2O + H(+) = hydrogencarbonate + 2 NH4(+) [RHEA:20557]

Pathway: urea degradation (nitrogen metabolism) in Aspergillus oryzae RIB40.
